Purine salvage in Algibacter luteus HNIBRBA226

Genome GCF_030344935.1 (Bacteroidota); 3 of 5 orthologous groups present.

- DeoD, Purine-nucleoside phosphorylase (COG0813; EC 2.4.2.1): O5O44_RS08485 (WP_289193936.1, 233 aa)
- XapA, Purine nucleoside phosphorylase (COG0005; EC 2.4.2.1): O5O44_RS03750 (WP_019386197.1, 270 aa)
- HptA, Hypoxanthine-guanine phosphoribosyltransferase (COG0634; EC 2.4.2.8): O5O44_RS03975 (WP_289195827.1, 369 aa)
Not found in this genome: Apt (COG0503), Hpt1 (COG2236)
